A KEGG organism pathway
Organism: Halococcus dombrowskii (Prokaryotes > Archaea > Methanobacteriota > Halococcus)
Projected from a reference pathway through KEGG orthologs, so not all of it need apply to this organism.

Reaction sequence 1
(1) 5-Phospho-alpha-D-ribose 1-diphosphate + L-Glutamine => 5-Phosphoribosylamine. 5-Phosphoribosylamine + Diphosphate + L-Glutamate <=> L-Glutamine + 5-Phospho-alpha-D-ribose 1-diphosphate + H2O (R01072, EC 2.4.2.14). Catalysed by amidophosphoribosyltransferase: purF (MUK72_12975).
(2) 5-Phosphoribosylamine => 5'-Phosphoribosylglycinamide. ATP + 5-Phosphoribosylamine + Glycine <=> ADP + Orthophosphate + 5'-Phosphoribosylglycinamide (R04144, EC 6.3.4.13). Catalysed by phosphoribosylamine---glycine ligase: purD (MUK72_07925).
(3) 5'-Phosphoribosylglycinamide => 5'-Phosphoribosyl-N-formylglycinamide. 10-Formyltetrahydrofolate + 5'-Phosphoribosylglycinamide <=> Tetrahydrofolate + 5'-Phosphoribosyl-N-formylglycinamide (R04325, EC 2.1.2.2). Catalysed by phosphoribosylglycinamide/phosphoribosylaminoimidazolecarboxamide formyltransferase: purH (MUK72_09700).
(4) 5'-Phosphoribosyl-N-formylglycinamide => 2-(Formamido)-N1-(5'-phosphoribosyl)acetamidine. ATP + 5'-Phosphoribosyl-N-formylglycinamide + L-Glutamine + H2O <=> ADP + Orthophosphate + 2-(Formamido)-N1-(5'-phosphoribosyl)acetamidine + L-Glutamate (R04463, EC 6.3.5.3). Catalysed by phosphoribosylformylglycinamidine synthase subunit PurS: purS (MUK72_01440); phosphoribosylformylglycinamidine synthase subunit PurQ / glutaminase: purQ (MUK72_01445); phosphoribosylformylglycinamidine synthase subunit PurL: purL (MUK72_13345).
(5) 2-(Formamido)-N1-(5'-phosphoribosyl)acetamidine => Aminoimidazole ribotide. ATP + 2-(Formamido)-N1-(5'-phosphoribosyl)acetamidine <=> ADP + Orthophosphate + Aminoimidazole ribotide (R04208, EC 6.3.3.1). Catalysed by phosphoribosylformylglycinamidine cyclo-ligase: purM (MUK72_13015).
(6) Aminoimidazole ribotide => 5-Carboxyamino-1-(5-phospho-D-ribosyl)imidazole. ATP + Aminoimidazole ribotide + HCO3- <=> ADP + Orthophosphate + 5-Carboxyamino-1-(5-phospho-D-ribosyl)imidazole (R07404, EC 6.3.4.18). Catalysed by 5-(carboxyamino)imidazole ribonucleotide synthase: MUK72_13415.
(7) 5-Carboxyamino-1-(5-phospho-D-ribosyl)imidazole <=> 1-(5-Phospho-D-ribosyl)-5-amino-4-imidazolecarboxylate (R07405, EC 5.4.99.18). Catalysed by 5-(carboxyamino)imidazole ribonucleotide mutase: purE (MUK72_13410).
(8) 1-(5-Phospho-D-ribosyl)-5-amino-4-imidazolecarboxylate <=> 1-(5'-Phosphoribosyl)-5-amino-4-(N-succinocarboxamide)-imidazole. ATP + 1-(5-Phospho-D-ribosyl)-5-amino-4-imidazolecarboxylate + L-Aspartate <=> ADP + Orthophosphate + 1-(5'-Phosphoribosyl)-5-amino-4-(N-succinocarboxamide)-imidazole (R04591, EC 6.3.2.6). Catalysed by phosphoribosylaminoimidazole-succinocarboxamide synthase: MUK72_01435.
(9) 1-(5'-Phosphoribosyl)-5-amino-4-(N-succinocarboxamide)-imidazole <=> 1-(5'-Phosphoribosyl)-5-amino-4-imidazolecarboxamide. 1-(5'-Phosphoribosyl)-5-amino-4-(N-succinocarboxamide)-imidazole <=> Fumarate + 1-(5'-Phosphoribosyl)-5-amino-4-imidazolecarboxamide (R04559, EC 4.3.2.2). Catalysed by adenylosuccinate lyase: purB (MUK72_09710).
(10) 1-(5'-Phosphoribosyl)-5-amino-4-imidazolecarboxamide => 1-(5'-Phosphoribosyl)-5-formamido-4-imidazolecarboxamide. 10-Formyltetrahydrofolate + 1-(5'-Phosphoribosyl)-5-amino-4-imidazolecarboxamide <=> Tetrahydrofolate + 1-(5'-Phosphoribosyl)-5-formamido-4-imidazolecarboxamide (R04560, EC 2.1.2.3). Catalysed by phosphoribosylglycinamide/phosphoribosylaminoimidazolecarboxamide formyltransferase: purH.
(11) 1-(5'-Phosphoribosyl)-5-formamido-4-imidazolecarboxamide <=> IMP. IMP + H2O <=> 1-(5'-Phosphoribosyl)-5-formamido-4-imidazolecarboxamide (R01127, EC 3.5.4.10). Catalysed by IMP cyclohydrolase: MUK72_02125.

Reaction sequence 2
(1) IMP => N6-(1,2-Dicarboxyethyl)-AMP. GTP + IMP + L-Aspartate <=> GDP + Orthophosphate + N6-(1,2-Dicarboxyethyl)-AMP (R01135, EC 6.3.4.4). Catalysed by adenylosuccinate synthase: MUK72_12855.
(2) N6-(1,2-Dicarboxyethyl)-AMP => AMP. N6-(1,2-Dicarboxyethyl)-AMP <=> Fumarate + AMP (R01083, EC 4.3.2.2). Catalysed by adenylosuccinate lyase: purB.
(3) AMP <=> ADP. ATP + AMP <=> 2 ADP (R00127, EC 2.7.4.3). Catalysed by adenylate kinase: MUK72_08295; adenylate kinase: MUK72_07275.
(4) ADP <=> ATP. ATP + NDP <=> ADP + Nucleoside triphosphate (R00331, EC 2.7.4.6). Catalysed by nucleoside-diphosphate kinase: ndk (MUK72_11640).

Reaction sequence 3
(1) ADP => dADP. dADP + Thioredoxin disulfide + H2O <=> Thioredoxin + ADP (R02017, EC 1.17.4.1). Catalysed by ribonucleoside-diphosphate reductase alpha chain: MUK72_02220, MUK72_06110; ribonucleoside-diphosphate reductase beta chain: MUK72_02225, MUK72_13125, MUK72_18905, MUK72_19585.
(2) dADP <=> dATP. ATP + dADP <=> ADP + dATP (R01137, EC 2.7.4.6). Catalysed by nucleoside-diphosphate kinase: ndk.
(3) New starting compound: GDP => dGDP. dGDP + Thioredoxin disulfide + H2O <=> GDP + Thioredoxin (R02019, EC 1.17.4.1). Catalysed by ribonucleoside-diphosphate reductase alpha chain: MUK72_02220, MUK72_06110; ribonucleoside-diphosphate reductase beta chain: MUK72_02225, MUK72_13125, MUK72_18905, MUK72_19585.
(4) dGDP <=> dGTP. ATP + dGDP <=> ADP + dGTP (R01857, EC 2.7.4.6). Catalysed by nucleoside-diphosphate kinase: ndk.
(5) New starting compound: CDP => dCDP. dCDP + Thioredoxin disulfide + H2O <=> Thioredoxin + CDP (R02024, EC 1.17.4.1). Catalysed by ribonucleoside-diphosphate reductase alpha chain: MUK72_02220, MUK72_06110; ribonucleoside-diphosphate reductase beta chain: MUK72_02225, MUK72_13125, MUK72_18905, MUK72_19585.
(6) dCDP => dCTP. ATP + dCDP <=> ADP + dCTP (R02326, EC 2.7.4.6). Catalysed by nucleoside-diphosphate kinase: ndk.
(7) New starting compound: UDP => dUDP. dUDP + Thioredoxin disulfide + H2O <=> Thioredoxin + UDP (R02018, EC 1.17.4.1). Catalysed by ribonucleoside-diphosphate reductase alpha chain: MUK72_02220, MUK72_06110; ribonucleoside-diphosphate reductase beta chain: MUK72_02225, MUK72_13125, MUK72_18905, MUK72_19585.
(8) dUDP => dUTP. ATP + dUDP <=> ADP + dUTP (R02331, EC 2.7.4.6). Catalysed by nucleoside-diphosphate kinase: ndk.

Reaction sequence 4 (genes listed for only part of it)
(1) IMP => Xanthosine 5'-phosphate. IMP + NAD+ + H2O <=> Xanthosine 5'-phosphate + NADH + H+ (R01130, EC 1.1.1.205). Catalysed by IMP dehydrogenase: guaB (MUK72_07335), MUK72_08745.
(2) Xanthosine 5'-phosphate => GMP. ATP + Xanthosine 5'-phosphate + Ammonia <=> AMP + Diphosphate + GMP (R01230, EC 6.3.5.2). Catalysed by GMP synthase (glutamine-hydrolysing): guaA (MUK72_00840), MUK72_03485, MUK72_05595. Alternatively: ATP + Xanthosine 5'-phosphate + L-Glutamine + H2O <=> AMP + Diphosphate + GMP + L-Glutamate (R01231, EC 6.3.5.2). Catalysed by GMP synthase (glutamine-hydrolysing): guaA, MUK72_03485, MUK72_05595.
(3) GMP <=> GDP. Reaction R00332. No gene is listed for this step.
(4) GDP <=> GTP. ATP + GDP <=> ADP + GTP (R00330, EC 2.7.4.6). Catalysed by nucleoside-diphosphate kinase: ndk.

Further reactions
* IMP => Inosine. IMP + H2O <=> Inosine + Orthophosphate (R01126, EC 3.1.3.5). Catalysed by 5'/3'-nucleotidase: surE (MUK72_04205).
* AMP => Adenosine. AMP + H2O <=> Adenosine + Orthophosphate (R00183, EC 3.1.3.5). Catalysed by 5'/3'-nucleotidase: surE.
* Urate => 5-Hydroxyisourate. Urate + Oxygen + H2O <=> 5-Hydroxyisourate + Hydrogen peroxide (R02106, EC 1.7.3.3). Catalysed by urate oxidase / 2-oxo-4-hydroxy-4-carboxy-5-ureidoimidazoline decarboxylase: pucL (MUK72_06530).
* 5-Hydroxyisourate => 5-Hydroxy-2-oxo-4-ureido-2,5-dihydro-1H-imidazole-5-carboxylate. 5-Hydroxyisourate + H2O <=> 5-Hydroxy-2-oxo-4-ureido-2,5-dihydro-1H-imidazole-5-carboxylate (R06601, EC 3.5.2.17). Catalysed by 5-hydroxyisourate hydrolase: uraH (MUK72_06525).
* 5-Hydroxy-2-oxo-4-ureido-2,5-dihydro-1H-imidazole-5-carboxylate => (S)-Allantoin. 5-Hydroxy-2-oxo-4-ureido-2,5-dihydro-1H-imidazole-5-carboxylate <=> (S)-Allantoin + CO2 (R06604, EC 4.1.1.97). Catalysed by 2-oxo-4-hydroxy-4-carboxy-5-ureidoimidazoline decarboxylase: uraD (MUK72_06535); urate oxidase / 2-oxo-4-hydroxy-4-carboxy-5-ureidoimidazoline decarboxylase: pucL.
* GMP => Guanosine. GMP + H2O <=> Guanosine + Orthophosphate (R01227, EC 3.1.3.5). Catalysed by 5'/3'-nucleotidase: surE.
* Guanosine <=> Guanine. Guanosine + Orthophosphate <=> Guanine + alpha-D-Ribose 1-phosphate (R02147, EC 2.4.2.15). Catalysed by guanosine phosphorylase: MUK72_12005.
* D-Ribose 5-phosphate => 5-Phospho-alpha-D-ribose 1-diphosphate. ATP + D-Ribose 5-phosphate <=> AMP + 5-Phospho-alpha-D-ribose 1-diphosphate (R01049, EC 2.7.6.1). Catalysed by ribose-phosphate pyrophosphokinase: prs (MUK72_02790).
* 1-(5'-Phosphoribosyl)-5-amino-4-imidazolecarboxamide <=> 5-Amino-4-imidazolecarboxyamide. 1-(5'-Phosphoribosyl)-5-amino-4-imidazolecarboxamide + Diphosphate <=> 5-Amino-4-imidazolecarboxyamide + 5-Phospho-alpha-D-ribose 1-diphosphate (R04378, EC 2.4.2.7). Catalysed by adenine phosphoribosyltransferase: hpt (MUK72_08075).
* Adenine => Hypoxanthine. Adenine + H2O <=> Hypoxanthine + Ammonia (R01244, EC 3.5.4.2). Catalysed by adenine deaminase: MUK72_04735.
* dAMP <=> dADP. ATP + dAMP <=> ADP + dADP (R01547, EC 2.7.4.3). Catalysed by adenylate kinase: MUK72_08295; adenylate kinase: MUK72_07275.
* dAMP <=> Deoxyadenosine. dAMP + H2O <=> Deoxyadenosine + Orthophosphate (R02088, EC 3.1.3.5). Catalysed by 5'/3'-nucleotidase: surE.
* AMP <=> Adenine. AMP + Diphosphate <=> Adenine + 5-Phospho-alpha-D-ribose 1-diphosphate (R00190, EC 2.4.2.7). Catalysed by adenine phosphoribosyltransferase: hpt.
* Xanthosine 5'-phosphate => Xanthosine. Xanthosine 5'-phosphate + H2O <=> Xanthosine + Orthophosphate (R02719, EC 3.1.3.5). Catalysed by 5'/3'-nucleotidase: surE.
* ADP => P1,P4-Bis(5'-adenosyl)tetraphosphate. ADP + ATP <=> Orthophosphate + P1,P4-Bis(5'-adenosyl)tetraphosphate (R00126, EC 2.7.7.53). Catalysed by ATP adenylyltransferase: MUK72_02955.
* ATP => 3',5'-Cyclic AMP. ATP <=> 3',5'-Cyclic AMP + Diphosphate (R00089, EC 4.6.1.1). Catalysed by adenylate cyclase, class 2: cyaB (MUK72_11330).
* dGTP => dGMP. dGTP + H2O <=> dGMP + Diphosphate (R01855, EC 3.6.1.-). Catalysed by XTP/dITP diphosphohydrolase: MUK72_04570.
* dGMP <=> Deoxyguanosine. dGMP + H2O <=> Deoxyguanosine + Orthophosphate (R01968, EC 3.1.3.5). Catalysed by 5'/3'-nucleotidase: surE.
* N6-Succino-2-amino-2'-deoxyadenylate => dZMP. N6-Succino-2-amino-2'-deoxyadenylate <=> dZMP + Fumarate (R12851, EC 4.3.2.2). Catalysed by adenylosuccinate lyase: purB.
* dZDP => dZTP. dZDP + ATP <=> dZTP + ADP (R12853, EC 2.7.4.6). Catalysed by nucleoside-diphosphate kinase: ndk.
* GTP => 3',5'-Cyclic GMP. GTP <=> 3',5'-Cyclic GMP + Diphosphate (R00434, EC 4.6.1.1). Catalysed by adenylate cyclase, class 2: cyaB.
* IDP <=> ITP. ATP + IDP <=> ADP + ITP (R00722, EC 2.7.4.6). Catalysed by nucleoside-diphosphate kinase: ndk.
* ITP => IMP. ITP + H2O <=> IMP + Diphosphate (R00720, EC 3.6.1.66). Catalysed by XTP/dITP diphosphohydrolase: MUK72_04570.
* ADP-ribose => D-Ribose 5-phosphate. ADP-ribose + H2O <=> AMP + D-Ribose 5-phosphate (R01054, EC 3.6.1.13, 3.6.1.-). Catalysed by ADP-ribose diphosphatase: MUK72_01465, MUK72_07235, MUK72_07240.
* alpha-D-Ribose 1-phosphate <=> D-Ribose 5-phosphate (R01057, EC 5.4.2.2, 5.4.2.7). Catalysed by phosphomannomutase / phosphoglucomutase: glmM (MUK72_02800); phosphopentomutase: MUK72_12915.
* XTP => Xanthosine 5'-phosphate. XTP + H2O <=> Xanthosine 5'-phosphate + Diphosphate (R02720, EC 3.6.1.66). Catalysed by XTP/dITP diphosphohydrolase: MUK72_04570.
* dIDP <=> dITP. ATP + dIDP <=> ADP + dITP (R03530, EC 2.7.4.6). Catalysed by nucleoside-diphosphate kinase: ndk.
* dITP => 2'-Deoxyinosine 5'-phosphate. dITP + H2O <=> 2'-Deoxyinosine 5'-phosphate + Diphosphate (R03531, EC 3.6.1.66). Catalysed by XTP/dITP diphosphohydrolase: MUK72_04570.
* 3'-AMP => Adenosine. 3'-AMP + H2O <=> Adenosine + Orthophosphate (R01562, EC 3.1.3.6). Catalysed by 5'/3'-nucleotidase: surE.
* Guanosine 3'-phosphate => Guanosine. Guanosine 3'-phosphate + H2O <=> Guanosine + Orthophosphate (R02148, EC 3.1.3.6). Catalysed by 5'/3'-nucleotidase: surE.
* Adenylyl sulfate => P1,P4-Bis(5'-adenosyl)tetraphosphate. Adenylyl sulfate + ATP <=> Sulfate + P1,P4-Bis(5'-adenosyl)tetraphosphate (R01618, EC 2.7.7.53). Catalysed by ATP adenylyltransferase: MUK72_02955.

This pathway is Purine metabolism - Halococcus dombrowskii.
KEGG pathway hdo00230
Class: Metabolism > Nucleotide metabolism

Modules complete in this genome
* De novo purine biosynthesis, PRPP + glutamine => IMP (M00048)
* Adenine ribonucleotide biosynthesis, IMP => ADP,ATP (M00049)
* Deoxyribonucleotide biosynthesis, ADP/GDP/CDP/UDP => dATP/dGTP/dCTP/dUTP (M00053)
* PRPP biosynthesis, ribose-5P => PRPP (M00005)
